# Glycerolipid metabolism - Streptomyces griseorubiginosus
KEGG pathway sge00561
Organism: Streptomyces griseorubiginosus (Prokaryotes > Bacteria > Actinomycetota > Streptomyces)
Projected from a reference pathway through KEGG orthologs, so not all of it need apply to this organism.
Class: Metabolism > Lipid metabolism

## Reactions
  1-Acyl-sn-glycerol 3-phosphate => Phosphatidate. Phosphatidate + CoA <=> 1-Acyl-sn-glycerol 3-phosphate + Acyl-CoA (R02241, EC 2.3.1.51). Catalysed by 1-acyl-sn-glycerol-3-phosphate acyltransferase: plsC_2 (DWG14_06208), plsC_3 (DWG14_06664), plsC_4 (DWG14_06919), plsC_5 (DWG14_07266).
  1,2-Diacyl-sn-glycerol => Triacylglycerol. Triacylglycerol + CoA <=> 1,2-Diacyl-sn-glycerol + Acyl-CoA (R02251, EC 2.3.1.20). Catalysed by wax synthase / diacylglycerol O-acyltransferase: tgs1 (DWG14_01203).
  sn-Glycerol 3-phosphate => Glycerol. sn-Glycerol 3-phosphate + H2O <=> Glycerol + Orthophosphate (R00841, EC 3.1.3.21). Catalysed by glycerol-1-phosphatase: DWG14_06632.
  Glycerol => sn-Glycerol 3-phosphate. ATP + Glycerol <=> ADP + sn-Glycerol 3-phosphate (R00847, EC 2.7.1.30). Catalysed by glycerol kinase: glpK_1 (DWG14_06814), glpK_2 (DWG14_07098), glpK_3 (DWG14_07685).
  1,2-Diacyl-sn-glycerol => Phosphatidate. ATP + 1,2-Diacyl-sn-glycerol <=> ADP + Phosphatidate (R02240, EC 2.7.1.107). Catalysed by diacylglycerol kinase (ATP): dagK_3 (DWG14_06844).
  Digalactosyl-diacylglycerol => 1,2-Diacyl-3-beta-D-galactosyl-sn-glycerol. Digalactosyl-diacylglycerol + H2O <=> 1,2-Diacyl-3-beta-D-galactosyl-sn-glycerol + D-Galactose (R04470, EC 3.2.1.22). Catalysed by alpha-galactosidase: agaA_1 (DWG14_00695), agaSK_1 (DWG14_01392), chiA2_3 (DWG14_01653), galA (DWG14_05307), agaSK_2 (DWG14_05816), agaA_2 (DWG14_07374), agaSK_3 (DWG14_08149), DWG14_08405.
  Glycerone => Glycerone phosphate. Phosphoenolpyruvate + Glycerone <=> Pyruvate + Glycerone phosphate (R01012, EC 2.7.1.121). Catalysed by phosphoenolpyruvate---glycerone phosphotransferase subunit DhaK: dhaK_1 (DWG14_07687), dhaK_2 (DWG14_07786); phosphoenolpyruvate---glycerone phosphotransferase subunit DhaL: dhaL (DWG14_07785); phosphoenolpyruvate---glycerone phosphotransferase subunit DhaM: dhaM (DWG14_07784).
  D-Glyceraldehyde <=> D-Glycerate. D-Glyceraldehyde + NAD+ + H2O <=> D-Glycerate + NADH + H+ (R01752, EC 1.2.1.3). Catalysed by aldehyde dehydrogenase (NAD+): betB_1 (DWG14_00969), aldA (DWG14_03190), yfmT (DWG14_03798), geoB_1 (DWG14_05974), ald_2 (DWG14_06748), alkH (DWG14_07851), geoB_2 (DWG14_08372).
  D-Glycerate => 2-Phospho-D-glycerate. D-Glycerate + ATP <=> 2-Phospho-D-glycerate + ADP (R08572, EC 2.7.1.165). Catalysed by glycerate 2-kinase: glxK (DWG14_01751).
  Glycerol <=> D-Glyceraldehyde. Glycerol + NADP+ <=> D-Glyceraldehyde + NADPH + H+ (R01041, EC 1.1.1.2). Catalysed by alcohol dehydrogenase (NADP+): adhc1 (DWG14_03158).
